phaeogem Pylaiella littoralis: genome-scale metabolic model of Pylaiella littoralis (continued)
- palmitoleate biosynthesis IV (fungi and animals): 2, 13
- vitamin K-epoxide cycle: 2, 3
- phosalacine biosynthesis: 2, 1
- phosphinothricin tripeptide biosynthesis: 2, 1
- 4-hydroxycoumarin and dicoumarol biosynthesis: 2, 2
- thymine degradation: 2, 2
- ceramide degradation: 2, 3
- farnesylcysteine salvage pathway: 2, 2
- arachidonate biosynthesis I (6-desaturase, lower eukaryotes): 2, 5
- cholesterol biosynthesis III (via desmosterol): 2, 4
- spermine and spermidine degradation III: 2, 2
- ganglio-series glycosphingolipids biosynthesis: 2, 2
- globo-series glycosphingolipids biosynthesis: 2, 2
- L-ascorbate degradation II (bacterial, aerobic): 2, 3
- thiamine diphosphate biosynthesis III (Staphylococcus): 2, 3
- long chain fatty acid ester synthesis (engineered): 2, 17
- lipoate biosynthesis and incorporation III (Bacillus): 2, 15
- pinolenate and coniferonate biosynthesis: 2, 1
- L-phenylalanine degradation V: 2, 4
- ethylene biosynthesis II (microbes): 2, 2
- ubiquinol-6 biosynthesis from 4-aminobenzoate (yeast): 2, 4
- 5'-deoxyadenosine degradation I: 2, 4
- [2Fe-2S] iron-sulfur cluster biosynthesis: 2, 4
- wybutosine biosynthesis: 2, 1
- N6-L-threonylcarbamoyladenosine37-modified tRNA biosynthesis: 2, 5
- L-ascorbate biosynthesis V (euglena, D-galacturonate pathway): 2, 1
- phospholipid remodeling (phosphatidate, yeast): 2, 27
- L-methionine degradation II: 2, 1
- hypoglycin biosynthesis: 2, 1
- L-serine degradation: 2, 1
- L-tryptophan degradation II (via pyruvate): 2, 1
- L-cysteine degradation II: 2, 1
- felinine and 3-methyl-3-sulfanylbutan-1-ol biosynthesis: 2, 1
- D-serine degradation: 2, 1
- sphingolipid biosynthesis (mammals): 2, 4
- sphingomyelin metabolism: 2, 4
- gliotoxin biosynthesis: 2, 9
- starch degradation I: 2, 4
- phycoerythrobilin biosynthesis II: 2, 1
- plasmalogen degradation: 2, 1
- nitrate reduction X (dissimilatory, periplasmic): 2, 9
- protein SAMPylation and SAMP-mediated thiolation: 2, 2
- protein NEDDylation: 2, 4
- adenosylcobalamin salvage from cobalamin: 2, 0
- ophthalmate biosynthesis: 2, 4
- bryostatin biosynthesis: 2, 1
- pederin biosynthesis: 2, 1
- lipid IVA biosynthesis (P. putida): 2, 2
- mitochondrial L-carnitine shuttle: 2, 4
- lipid IVA biosynthesis (generic): 2, 2
- dZTP biosynthesis: 2, 7
- (3R)-N-[(2S)-1-hydroxy-6-[(3R)-3-isocyanobutanamido]hexan-2-yl]-3-isocyanobutanamide biosynthesis: 2, 1
- tRNA-uridine 2-thiolation and selenation (bacteria): 2, 5
- propanoyl-CoA degradation II: 2, 6
- chlorophyll a biosynthesis II: 2, 3
- bacteriochlorophyll a biosynthesis: 2, 2
- chlorophyll a biosynthesis I: 2, 2
- beta-alanine biosynthesis IV: 2, 3
- acrylate degradation: 2, 6
- brassinolide biosynthesis I: 2, 1
- trehalose biosynthesis II: 2, 12
- chlorophyll cycle: 2, 1
- extended VTC2 cycle: 2, 2
- VTC2 cycle: 2, 2
- capsanthin and capsorubin biosynthesis: 2, 2
- molybdenum cofactor biosynthesis: 2, 3
- icosapentaenoate biosynthesis I (lower eukaryotes): 2, 5
- betaxanthin biosynthesis (via dopamine): 2, 4
- ubiquinol-6 biosynthesis from 4-hydroxybenzoate (eukaryotic): 2, 4
- ubiquinol-7 biosynthesis (eukaryotic): 2, 4
- ubiquinol-7 biosynthesis (prokaryotic): 2, 4
- (4R)-carveol and (4R)-dihydrocarveol degradation: 2, 1
- (4S)-carveol and (4S)-dihydrocarveol degradation: 2, 1
- chlorosalicylate degradation: 2, 6
- queuosine biosynthesis: 2, 12
- lipoate biosynthesis and incorporation II: 2, 34
- cyanate degradation: 2, 11
- methylphosphonate degradation II: 2, 2
- lipoate biosynthesis and incorporation I: 2, 15
- delta-carotene biosynthesis: 2, 1
- beta-carotene biosynthesis: 2, 1
- isorenieratene biosynthesis I (actinobacteria): 2, 1
- lipid IVA biosynthesis (2,3-diamino-2,3-dideoxy-D-glucopyranose-containing): 2, 2
- lipid IVA biosynthesis (H. pylori): 2, 2
- ergosterol biosynthesis I: 2, 4
- salidroside biosynthesis: 2, 8
- dopamine degradation: 2, 1
- spermine biosynthesis: 2, 6
- spermidine biosynthesis I: 2, 7
- assimilatory sulfate reduction II: 2, 7
- N-acetyl-D-galactosamine degradation: 2, 3
- lactose and galactose degradation I: 2, 3
- D-galactosamine and N-acetyl-D-galactosamine degradation: 2, 3
- galactitol degradation: 2, 3
- lipid IVA biosynthesis: 2, 2
- thiamine diphosphate biosynthesis IV (eukaryotes): 2, 3
- thiamine salvage II: 2, 3
- trehalose biosynthesis I: 2, 12
- teichuronic acid biosynthesis (B. subtilis 168): 2, 6
- UDP-N-acetylmuramoyl-pentapeptide biosynthesis III (meso-diaminopimelate containing): 2, 2
- UDP-N-acetylmuramoyl-pentapeptide biosynthesis I (meso-diaminopimelate containing): 2, 2
- UDP-N-acetyl-alpha-D-mannosaminouronate biosynthesis: 2, 2
- L-malate degradation II: 1, 5
- dehydro-D-arabinono-1,4-lactone biosynthesis: 1, 3
- gamma-butyrobetaine degradation: 1, 2
- oleate biosynthesis II (animals and fungi): 1, 7
- gamma-linolenate biosynthesis II (animals): 1, 2
- crepenynate biosynthesis: 1, 1
- 2,4-dinitrotoluene degradation: 1, 4
- L-lysine degradation XI (mammalian): 1, 1
- pyruvate fermentation to opines: 1, 1
- 1,3-beta-D-glucan biosynthesis: 1, 5
- fructose degradation: 1, 1
- phosphatidylcholine biosynthesis III: 1, 1
- phosphatidylcholine biosynthesis V: 1, 1
- mRNA capping II: 1, 2
- cyclopropane fatty acid (CFA) biosynthesis: 1, 2
- aucuparin biosynthesis: 1, 2
- phosphatidylcholine biosynthesis VII: 1, 3
- wax esters biosynthesis I: 1, 6
- phytochelatins biosynthesis: 1, 1
- protein N-glycosylation processing of proteins targeted for retention in cellular organelles (cis-Golgi, yeast): 1, 3
- protein N-glycosylation processing of mannoproteins (cis-Golgi, yeast): 1, 3
- homogalacturonan biosynthesis: 1, 1
- stellariose and mediose biosynthesis: 1, 2
- stachyose biosynthesis: 1, 2
- lychnose and isolychnose biosynthesis: 1, 2
- neurosporene biosynthesis: 1, 1
- lycopadiene biosynthesis: 1, 1
- CDP-archaeol biosynthesis: 1, 1
- 2-aminoethylphosphonate degradation I: 1, 1
- 2-aminoethylphosphonate degradation II: 1, 1
- 2-aminoethylphosphonate biosynthesis: 1, 1
- L-homophenylalanine biosynthesis: 1, 1
- NAD salvage pathway IV (from nicotinamide riboside): 1, 3
- NAD biosynthesis III (from nicotinamide): 1, 3
- alpha-dystroglycan glycosylation: 1, 1
- phosphatidylinositol biosynthesis II (eukaryotes): 1, 2
- quinate degradation I: 1, 4
- gallate biosynthesis: 1, 4
- protocatechuate degradation II (ortho-cleavage pathway): 1, 1
- catechol degradation to beta-ketoadipate: 1, 1
- cellulose and hemicellulose degradation (cellulolosome): 1, 1
- tRNA splicing II: 1, 4
- 2-deoxy-D-glucose 6-phosphate degradation: 1, 4
- protein N-glycosylation processing phase (yeast): 1, 3
- (1,4)-beta-D-xylan degradation: 1, 55
- 2-aminophenol degradation: 1, 1
- arsenate detoxification III (mycothiol): 1, 3
- arsenate detoxification II: 1, 3
- roxarsone degradation I: 1, 3
- curcuminoid biosynthesis: 1, 1
- 6-gingerol analog biosynthesis (engineered): 1, 1
- avenanthramide biosynthesis: 1, 1
- phenylpropanoid biosynthesis: 1, 1
- phaselate biosynthesis: 1, 1
- 4-hydroxybenzoate biosynthesis III (plants): 1, 1
- 4-coumarate degradation (aerobic): 1, 1
- 4-coumarate degradation (anaerobic): 1, 1
- umbelliferone biosynthesis: 1, 1
- 4-hydroxy-4-methyl-L-glutamate biosynthesis: 1, 1
- alginate degradation: 1, 2
- ent-kaurene biosynthesis I: 1, 1
- L-methionine salvage cycle II (plants): 1, 1
- cob(II)yrinate a,c-diamide biosynthesis I (early cobalt insertion): 1, 1
- S-methyl-5'-thioadenosine degradation II: 1, 2
- vancomycin resistance II: 1, 7
- PWY-8140: 1, 7
- S-methyl-5-thio-alpha-D-ribose 1-phosphate degradation III: 1, 2
- S-methyl-5-thio-alpha-D-ribose 1-phosphate degradation II: 1, 2
- patulin biosynthesis: 1, 1
- 8-amino-7-oxononanoate biosynthesis III: 1, 2
- cis-genanyl-CoA degradation: 1, 3
- acetate conversion to acetyl-CoA: 1, 3
- PWY-8328: 1, 3
- glycine degradation (Stickland reaction): 1, 1
- polyhydroxybutanoate biosynthesis: 1, 5
- acetoacetate degradation (to acetyl CoA): 1, 5
- ketolysis: 1, 5
- isopropanol biosynthesis (engineered): 1, 5
- pyruvate fermentation to acetone: 1, 5
- jadomycin biosynthesis: 1, 5
- fatty acid biosynthesis initiation (type I): 1, 5
- orcinol degradation: 1, 1
- phosphate acquisition: 1, 21
- alkane biosynthesis I: 1, 1
- 4-aminobenzoate biosynthesis II: 1, 1
- purine deoxyribonucleosides degradation I: 1, 8
- purine deoxyribonucleosides degradation II: 1, 8
- adenine and adenosine salvage V: 1, 8
- adenine and adenosine salvage VI: 1, 1
- autoinducer AI-2 biosynthesis I: 1, 1
- autoinducer AI-2 biosynthesis II (Vibrio): 1, 1
- adenine and adenosine salvage I: 1, 2
- adenine and adenosine salvage II: 1, 2
- glycine biosynthesis III: 1, 3
- PWY-8189: 1, 3
- L-alanine degradation III: 1, 3
- L-alanine biosynthesis II: 1, 3
- pyruvate fermentation to ethanol III: 1, 8
- ethanol degradation I: 1, 8
- pyruvate fermentation to ethanol I: 1, 8
- acetaldehyde biosynthesis I: 1, 8
- pyruvate fermentation to ethanol II: 1, 8
- octane oxidation: 1, 1
- allantoin degradation to ureidoglycolate I (urea producing): 1, 2
- melibiose degradation: 1, 2
- L-threonine degradation III (to methylglyoxal): 1, 4
- 2-nitrobenzoate degradation I: 1, 1
- acridone alkaloid biosynthesis: 1, 3
- 4-hydroxy-2(1H)-quinolone biosynthesis: 1, 3
- lipoxin biosynthesis: 1, 3
- arginine dependent acid resistance: 1, 1
- beta-carboline biosynthesis: 1, 4
- hydroxycinnamic acid serotonin amides biosynthesis: 1, 4
- L-asparagine biosynthesis II: 1, 1
- L-asparagine biosynthesis I: 1, 4
- L-glutamate degradation II: 1, 5
- L-aspartate biosynthesis: 1, 5
- L-aspartate degradation I: 1, 5
- L-asparagine degradation I: 1, 1
- superpathway of L-aspartate and L-asparagine biosynthesis: 1, 1
- acetyl-CoA biosynthesis III (from citrate): 1, 1
- ATP biosynthesis: 1, 15
- glycine betaine biosynthesis II (Gram-positive bacteria): 1, 3
- L-isoleucine degradation II: 1, 3
- anteiso-branched-chain fatty acid biosynthesis: 1, 3
- PWY-8184: 1, 3
- odd iso-branched-chain fatty acid biosynthesis: 1, 3
- L-leucine degradation IV (Stickland reaction): 1, 3
- L-leucine degradation V (oxidative Stickland reaction): 1, 3
- L-leucine degradation III: 1, 3
- L-alanine biosynthesis I: 1, 3
- L-valine degradation II: 1, 3
- even iso-branched-chain fatty acid biosynthesis: 1, 3
- L-valine degradation III (oxidative Stickland reaction): 1, 3
- 3-chlorocatechol degradation II (ortho): 1, 4
- 4-chlorocatechol degradation: 1, 4
- carnosine biosynthesis: 1, 2
- methanol oxidation to formaldehyde IV: 1, 14
- cellulose biosynthesis: 1, 10
- bacilysin biosynthesis: 1, 1
- salinosporamide A biosynthesis: 1, 1
- citrate degradation: 1, 1
- creatine-phosphate biosynthesis: 1, 4
- mangrove triterpenoid biosynthesis: 1, 1
- PWY-8028: 1, 1
- L-cysteine degradation I: 1, 3
- pyrimidine nucleobases salvage II: 1, 1
- arsenite oxidation I (respiratory): 1, 7
- arsenite to oxygen electron transfer (via azurin): 1, 7
- methylglyoxal degradation VI: 1, 4
- 2'-deoxy-alpha-D-ribose 1-phosphate degradation: 1, 2
- D-arabinose degradation V: 1, 1
- D-arabinose degradation II: 1, 1
- ribitol degradation: 1, 1
- L-glucose degradation: 1, 1
- D-galactonate degradation: 1, 1
- hypusine biosynthesis: 1, 2
- biotin biosynthesis from 8-amino-7-oxononanoate II: 1, 3
- 1,4-dichlorobenzene degradation: 1, 4
- PWY-8274: 1, 2
- vancomycin resistance I: 1, 2
- dTDP-alpha-D-mycaminose biosynthesis: 1, 3
- dTDP-D-forosamine biosynthesis: 1, 3
- dTDP-beta-L-digitoxose biosynthesis: 1, 3
- dTDP-L-megosamine biosynthesis: 1, 3
- dTDP-6-deoxy-alpha-D-allose biosynthesis: 1, 3
- dTDP-D-beta-fucofuranose biosynthesis: 1, 3
- dTDP-D-ravidosamine and dTDP-4-acetyl-D-ravidosamine biosynthesis: 1, 3
- dTDP-N-acetylviosamine biosynthesis: 1, 3
- dTDP-D-desosamine biosynthesis: 1, 3
- dTDP-D-olivose, dTDP-D-oliose and dTDP-D-mycarose biosynthesis: 1, 3
- dTDP-3-acetamido-3,6-dideoxy-alpha-D-glucose biosynthesis: 1, 3
- dTDP-3-acetamido-alpha-D-fucose biosynthesis: 1, 3
- dTDP-N-acetylthomosamine biosynthesis: 1, 3
- dTDP-L-olivose biosynthesis: 1, 3
- dTDP-L-mycarose biosynthesis: 1, 3
- dTDP-beta-L-4-epi-vancosamine biosynthesis: 1, 3
- pyrimidine deoxyribonucleotides dephosphorylation: 1, 21
- thiazole component of thiamine diphosphate biosynthesis II: 1, 3
- fatty acid beta-oxidation III (unsaturated, odd number): 1, 4
- D-threitol degradation: 1, 1
- estradiol biosynthesis I (via estrone): 1, 3
- ophiobolin F biosynthesis: 1, 8
- fusicoccin A biosynthesis: 1, 8
- geranylgeranyl diphosphate biosynthesis: 1, 8
- brassicicene C biosynthesis: 1, 8
- plaunotol biosynthesis: 1, 8
- paspaline biosynthesis: 1, 8
- nitrate reduction VI (assimilatory): 1, 1
- sucrose degradation VII (sucrose 3-dehydrogenase): 1, 4
- sucrose degradation I (sucrose phosphotransferase): 1, 4
- GDP-L-colitose biosynthesis: 1, 1
- GDP-D-perosamine biosynthesis: 1, 1
- GDP-mycosamine biosynthesis: 1, 1
- PWY-8225: 1, 1
- GDP-D-rhamnose biosynthesis: 1, 1
- GDP-N-formyl-alpha-D-perosamine biosynthesis: 1, 1
- GDP-6-deoxy-D-talose biosynthesis: 1, 1
- GDP-L-fucose biosynthesis I (from GDP-D-mannose): 1, 1
- trehalose degradation IV: 1, 5
- trehalose degradation I (low osmolarity): 1, 5
- D-gluconate degradation: 1, 1
- L-ascorbate biosynthesis VI (engineered pathway): 1, 5
- glucose degradation (oxidative): 1, 5
- L-glutamate degradation X: 1, 1
- L-glutamate biosynthesis II: 1, 1
- ethene biosynthesis IV (engineered): 1, 2
- L-glutamate degradation I: 1, 2
- L-glutamate biosynthesis V: 1, 4
- L-glutamate biosynthesis IV: 1, 3
- L-glutamine degradation II: 1, 3
- L-glutamine degradation I: 1, 1
- L-asparagine biosynthesis III (tRNA-dependent): 1, 1
- L-glutamate biosynthesis I: 1, 1
- L-aspartate degradation III (anaerobic): 1, 3
- L-aspartate degradation II (aerobic): 1, 3
- L-glutamine biosynthesis I: 1, 3
- ergothioneine biosynthesis I (bacteria): 1, 2
- homoglutathione biosynthesis: 1, 2
- L-glutamate biosynthesis III: 1, 3
- glycerol degradation II: 1, 1
- guadinomine B biosynthesis: 1, 1
- cylindrospermopsin biosynthesis: 1, 1
- glycolate and glyoxylate degradation I: 1, 1
- glycolate and glyoxylate degradation III: 1, 1
- glycine biosynthesis I: 1, 3
- ipsdienol biosynthesis: 1, 27
- (3R)-linalool biosynthesis: 1, 27
- linalool biosynthesis I: 1, 27
- viridicatumtoxin biosynthesis: 1, 27
- (3S)-linalool biosynthesis: 1, 27
- geranyl diphosphate biosynthesis: 1, 27
- tetrahydromonapterin biosynthesis: 1, 1
- preQ0 biosynthesis: 1, 1
- L-arginine degradation X (arginine monooxygenase pathway): 1, 1
- guanine and guanosine salvage: 1, 1
- 6-hydroxymethyl-dihydropterin diphosphate biosynthesis V (Pyrococcus): 1, 1
- heme a biosynthesis: 1, 1
- histamine biosynthesis: 1, 2
- acyl carrier protein activation: 1, 3
- acyl carrier protein metabolism: 1, 3
- cytochrome c biogenesis (system II type): 1, 2
- cytochrome c biogenesis (system III type): 1, 2
- dhurrin degradation: 1, 1
- mevalonate degradation: 1, 2
- L-serine biosynthesis II: 1, 4
- 2,3-dihydroxybenzoate biosynthesis: 1, 2
- salicylate biosynthesis II: 1, 2
- salicylate biosynthesis I: 1, 2
- 4-deoxy-L-threo-hex-4-enopyranuronate degradation: 1, 1
- D-glucosaminate degradation: 1, 1
- D-fructuronate degradation: 1, 1
- Entner-Doudoroff shunt: 1, 1
- D-galacturonate degradation I: 1, 1
- 3,6-anhydro-alpha-L-galactopyranose degradation: 1, 1
- CMP-legionaminate biosynthesis I: 1, 4
- lanosterol biosynthesis: 1, 1
- divinyl ether biosynthesis II: 1, 5
- mupirocin biosynthesis: 1, 1
- fatty acid biosynthesis (plant mitochondria): 1, 1
- tetracenomycin C biosynthesis: 1, 2
- mannitol degradation I: 1, 1
- D-mannose degradation I: 1, 5
- PWY3O-1743: 1, 5
- mannitol degradation II: 1, 5
- mannitol biosynthesis: 1, 5
- L-cysteine degradation III: 1, 5
- dimethyl sulfide biosynthesis from methionine: 1, 1
- conversion of succinate to propanoate: 1, 1
- S-methyl-5'-thioadenosine degradation IV: 1, 1
- S-methyl-L-methionine cycle: 1, 4
- mycothiol biosynthesis: 1, 2
- di-myo-inositol phosphate biosynthesis: 1, 2
- myo-inositol degradation II: 1, 5
- NAD phosphorylation and dephosphorylation: 1, 11
- NAD phosphorylation and transhydrogenation: 1, 11
- PWY-8148: 1, 11
- NADH to cytochrome bd oxidase electron transfer I: 1, 29
- NADH to cytochrome bo oxidase electron transfer I: 1, 29
- menaquinol-4 biosynthesis II: 1, 10
- N-acetylneuraminate and N-acetylmannosamine degradation I: 1, 1
- aromatic polyketides biosynthesis: 1, 2
- nitrifier denitrification: 1, 3
- nitrate reduction VII (denitrification): 1, 3
- ammonia oxidation II (anaerobic): 1, 3
- nitrite-dependent anaerobic methane oxidation: 1, 3
- L-ornithine degradation II (Stickland reaction): 1, 2
- L-proline biosynthesis II (from arginine): 1, 1
- L-ornithine degradation I (L-proline biosynthesis): 1, 1
- chloramphenicol biosynthesis: 1, 1
- phosphopantothenate biosynthesis II: 1, 6
- superpathway of coenzyme A biosynthesis III (mammals): 1, 6
- D-sorbitol biosynthesis I: 1, 4
- sucrose biosynthesis III: 1, 4
- chitin derivatives degradation: 1, 9
- sulfoacetaldehyde degradation I: 1, 2
- sulfolactate degradation II: 1, 2
- peptidoglycan biosynthesis I (meso-diaminopimelate containing): 1, 2
- starch degradation III: 1, 10
- CDP-6-deoxy-D-gulose biosynthesis: 1, 10
- cyclic electron flow: 1, 1
- L-phenylalanine biosynthesis III (cytosolic, plants): 1, 3
- 3-dimethylallyl-4-hydroxybenzoate biosynthesis: 1, 1
- glutathione-glutaredoxin redox reactions: 1, 0
- (S)-propane-1,2-diol degradation: 1, 1
- PRPP biosynthesis: 1, 6
- protective electron sinks in the thylakoid membrane (PSII to PTOX): 1, 3
- N-methyl-Δ1-pyrrolinium cation biosynthesis: 1, 1
- superpathway of glycolysis, pyruvate dehydrogenase, TCA, and glyoxylate bypass: 1, 4
- rutin degradation: 1, 1
- queuosine biosynthesis II (queuine salvage): 1, 1
- 2,5-xylenol and 3,5-xylenol degradation: 1, 2
- 3-methylthiopropanoate biosynthesis: 1, 2
- sulfide oxidation I (to sulfur globules): 1, 1
- coenzyme M biosynthesis I: 1, 1
- acrylonitrile degradation I: 1, 1
- adenosylcobinamide-GDP biosynthesis from cobyrinate a,c-diamide: 1, 0
- NADH to fumarate electron transfer: 1, 5
- hydrogen to fumarate electron transfer: 1, 5
- 5,6-dimethylbenzimidazole biosynthesis I (aerobic): 1, 2
- roseoflavin biosynthesis: 1, 2
- ribose phosphorylation: 1, 7
- 4-methylcatechol degradation (ortho cleavage): 1, 1
- 3-chlorobenzoate degradation II (via protocatechuate): 1, 1
- 3,4-dichlorobenzoate degradation: 1, 1
- 5-nitroanthranilate degradation: 1, 1
- gentisate degradation I: 1, 1
- jasmonoyl-L-isoleucine inactivation: 1, 1
- phosphatidylserine biosynthesis I: 1, 2
- myxol-2' fucoside biosynthesis: 1, 1
- sorgoleone biosynthesis: 1, 7
- esterified suberin biosynthesis: 1, 1
- quercetin glucoside biosynthesis (Allium): 1, 1
- L-phenylalanine degradation II (anaerobic): 1, 5
- L-phenylalanine degradation VI (Stickland reaction): 1, 5
- phenylethylamine degradation I: 1, 6
- the visual cycle I (vertebrates): 1, 5
- retinol biosynthesis: 1, 5
- superpathway of sulfide oxidation (Acidithiobacillus ferrooxidans): 1, 0
- L-dopa degradation: 1, 1
- peptidoglycan biosynthesis III (mycobacteria): 1, 2
- homocarnosine biosynthesis: 1, 2
- suberin monomers biosynthesis: 1, 1
- trans-caffeate degradation (aerobic): 1, 1
- caffeoylglucarate biosynthesis: 1, 1
- pyridoxal 5'-phosphate biosynthesis II: 1, 4
- peptidoglycan biosynthesis V (beta-lactam resistance): 1, 2
- eumelanin biosynthesis: 1, 0
- phloridzin biosynthesis: 1, 2
- 8-amino-7-oxononanoate biosynthesis IV: 1, 2
- 8-amino-7-oxononanoate biosynthesis II: 1, 2
- sulfolactate degradation I: 1, 1
- 3-sulfopropanediol degradation: 1, 1
- sulfolactate degradation III: 1, 4
- coenzyme M biosynthesis II: 1, 4
- juvenile hormone III biosynthesis I: 1, 1
- neurosporaxanthin biosynthesis: 1, 3
- L-ascorbate degradation IV: 1, 1
- neolacto-series glycosphingolipids biosynthesis: 1, 1
- solasodine glycosylation: 1, 1
- rhamnogalacturonan type I degradation II (bacteria): 1, 1
- 4,4'-diapolycopenedioate biosynthesis: 1, 1
- sulfoquinovosyl diacylglycerol biosynthesis: 1, 3
- galactolipid biosynthesis II: 1, 3
- ferulate and sinapate biosynthesis: 1, 1
- tRNA-uridine 2-thiolation (cytoplasmic): 1, 3
- fatty acid beta-oxidation V (unsaturated, odd number, di-isomerase-dependent): 1, 3
- retinoate biosynthesis I: 1, 4
- L-alanine biosynthesis III: 1, 4
- thiamine diphosphate biosynthesis II (Bacillus): 1, 2
- thiamine diphosphate biosynthesis I (E. coli): 1, 2
- base-degraded thiamine salvage: 1, 3
- selenate reduction: 1, 3
- lipoate salvage II: 1, 1
- caffeine degradation I (main, plants): 1, 1
- heptadecane biosynthesis: 1, 1
- N1-methyl-N3-aminocarboxypropyl-pseudouridine-modified rRNA biosynthesis: 1, 1
- icosapentaenoate biosynthesis II (6-desaturase, mammals): 1, 2
- 5-deoxystrigol biosynthesis: 1, 3
- quercetin glucoside degradation (Allium): 1, 4
- phosphatidylethanolamine biosynthesis III: 1, 3
- phosphatidylserine biosynthesis II: 1, 3
- 7-dehydroporiferasterol biosynthesis: 1, 2
- tunicamycin biosynthesis: 1, 12
- indole glucosinolate activation (herbivore attack): 1, 2
- indole-3-acetate biosynthesis V (bacteria and fungi): 1, 2
- ginkgotoxin biosynthesis: 1, 1
- tetrahydropteridine recycling: 1, 3
- methylwyosine biosynthesis: 1, 1
- 7-(3-amino-3-carboxypropyl)-wyosine biosynthesis: 1, 1
- Escherichia coli serotype O:127 O antigen biosynthesis: 1, 6
- Escherichia coli serotype O:86 O antigen biosynthesis: 1, 6
- beta-D-glucuronide and D-glucuronate degradation: 1, 0
- oleate beta-oxidation (reductase-dependent, yeast): 1, 3
- D-galacturonate degradation IV: 1, 0
- UDP-alpha-D-galacturonate biosynthesis II (from D-galacturonate): 1, 0
- lincomycin A biosynthesis: 1, 0
- (5R)-carbapenem carboxylate biosynthesis: 1, 1
- L-lysine degradation V: 1, 4
- bombykol biosynthesis: 1, 1
- protein O-[N-acetyl]-glucosylation: 1, 15
- nitrate reduction IX (dissimilatory): 1, 2
- glycerol-3-phosphate to hydrogen peroxide electron transport: 1, 2
- nitrate reduction I (denitrification): 1, 3
- stigma estolide biosynthesis: 1, 8
- sulfur oxidation I (aerobic): 1, 0
- protein N-glycosylation (Haloferax volcanii): 1, 4
- L-cysteine biosynthesis II (tRNA-dependent): 1, 6
- tRNA-uridine 2-thiolation (mammalian mitochondria): 1, 1
- geraniol biosynthesis (cytosol): 1, 1
- chlorophyll a degradation II: 1, 0
- chlorophyll a degradation I: 1, 0
- bacteriochlorophyll b biosynthesis: 1, 1
- phycocyanobilin biosynthesis: 1, 1
- heme degradation II: 1, 1
- phycoviolobilin biosynthesis: 1, 1
- acetone degradation I (to methylglyoxal): 1, 0
- glyphosate degradation II: 1, 1
- lupulone and humulone biosynthesis: 1, 2
- colupulone and cohumulone biosynthesis: 1, 2
- adlupulone and adhumulone biosynthesis: 1, 2
- D-erythronate degradation II: 1, 1
- formate to nitrite electron transfer: 1, 7
- firefly bioluminescence: 1, 2
- nickel cofactor biosynthesis: 1, 1
- flexixanthin biosynthesis: 1, 1
- adenosylcobinamide-GDP salvage from cobinamide I: 1, 0
- adenosylcobinamideGDP salvage from cobinamide II: 1, 0
- ricinoleate biosynthesis: 1, 4
- petrobactin biosynthesis: 1, 3
- S-(6-hydroxy-4-methylhexan-4-yl)-L-cysteinylglycine degradation: 1, 6
- ceramide degradation by alpha-oxidation: 1, 1
- anandamide lipoxygenation: 1, 3
- fructosyllysine and glucosyllysine metabolism: 1, 0
- arsenite methylation (bacterial): 1, 0
- chlorophyll a2 biosynthesis: 1, 1
- chlorophyll b2 biosynthesis: 1, 2
- L-ascorbate degradation V: 1, 0
- bis(guanylyl molybdopterin) cofactor sulfurylation: 1, 4
- acrylate degradation II: 1, 2
- valproate beta-oxidation: 1, 1
- Salmonella enterica serotype O:13 O antigen biosynthesis: 1, 6
- S-(2-succinyl)-L-cysteine degradation: 1, 0
- methylgallate degradation: 1, 1
- gallate degradation II: 1, 1
- gallate degradation I: 1, 1
- beta-alanine degradation I: 1, 4
- isoflavonoid biosynthesis I: 1, 3
- echinatin biosynthesis: 1, 3
- canavanine degradation: 1, 2
- ammonia oxidation III: 1, 0
- glutamate removal from folates: 1, 1
- alkane oxidation: 1, 3
- bacteriochlorophyll d biosynthesis: 1, 1
- bacteriochlorophyll e biosynthesis: 1, 1
- bacteriochlorophyll c biosynthesis: 1, 1
- phosphatidylcholine resynthesis via glycerophosphocholine: 1, 5
- diacylglycerol biosynthesis (PUFA enrichment in oilseed): 1, 5
- NAD salvage pathway III (to nicotinamide riboside): 1, 10
- pyruvate fermentation to (R)-acetoin I: 1, 0
- pyruvate fermentation to (S)-acetoin: 1, 0
- beta-alanine biosynthesis I: 1, 1
- putrescine degradation IV: 1, 0
- L-asparagine degradation II: 1, 4
- abscisic acid biosynthesis: 1, 1
- sterculate biosynthesis: 1, 2
- pinobanksin biosynthesis: 1, 3
- phytol salvage pathway: 1, 1
- L-ascorbate biosynthesis II (L-gulose pathway): 1, 1
- GDP-L-galactose biosynthesis: 1, 1
- acyl-[acyl-carrier protein] thioesterase pathway: 1, 3
- long-chain fatty acid activation: 1, 11
- alkane biosynthesis II: 1, 11
- lactucaxanthin biosynthesis: 1, 1
- cardiolipin and phosphatidylethanolamine biosynthesis (Xanthomonas): 1, 1
- L-lysine degradation IX: 1, 0
- L-lysine degradation VIII: 1, 0
- L-lysine degradation VI: 1, 0
- L-lysine degradation X: 1, 2
- L-lysine degradation IV: 1, 2
- L-lysine degradation III: 1, 2
- L-lysine degradation I: 1, 2
- bis(tungstenpterin) cofactor biosynthesis: 1, 3
- molybdenum cofactor sulfulylation (eukaryotes): 1, 3
- betalamic acid biosynthesis: 1, 1
- betacyanin biosynthesis: 1, 0
- L-tryptophan degradation I (via anthranilate): 1, 1
- diethylphosphate degradation: 1, 1
- 4-nitrotoluene degradation II: 1, 1
- (Z)-phenylmethanethial S-oxide biosynthesis: 1, 0
- alliin metabolism: 1, 0
- methiin metabolism: 1, 0
- propanethial S-oxide biosynthesis: 1, 0
- ethiin metabolism: 1, 0
- isopropylamine degradation: 1, 6
- peptidoglycan biosynthesis IV (Enterococcus faecium): 1, 2
- peptidoglycan biosynthesis II (staphylococci): 1, 2
- di-trans,poly-cis-undecaprenyl phosphate biosynthesis: 1, 1
- 3,5-dimethoxytoluene biosynthesis: 1, 1
- all-trans-decaprenyl diphosphate biosynthesis: 1, 2
- gadusol biosynthesis: 1, 1
- validamycin biosynthesis: 1, 1
- mycobacterial sulfolipid biosynthesis: 1, 3
- palmitoleate biosynthesis II (plants and bacteria): 1, 3
- sporopollenin precursors biosynthesis: 1, 3
- stearate biosynthesis III (fungi): 1, 3
- linoleate biosynthesis I (plants): 1, 6
- dimorphecolate biosynthesis: 1, 6
- 4-sulfocatechol degradation: 1, 1
- dimethylsulfoniopropanoate biosynthesis I (Wollastonia): 1, 3
- dimethylsulfoniopropanoate biosynthesis II (Spartina): 1, 3
- arsenic detoxification (plants): 1, 2
- arsenate detoxification III: 1, 2
- cardenolide glucosides biosynthesis: 1, 1
- 3,5-dichlorocatechol degradation: 1, 4
- 3-chlorocatechol degradation I (ortho): 1, 4
- 4,5-dichlorocatechol degradation: 1, 4
- 3,4,6-trichlorocatechol degradation: 1, 4
- CMP-N-acetylneuraminate biosynthesis II (bacteria): 1, 1
- queuosine biosynthesis III (queuosine salvage): 1, 11
- polymyxin resistance: 1, 1
- phenylacetate degradation I (aerobic): 1, 2
- DIBOA-glucoside biosynthesis: 1, 1
- taurine degradation IV: 1, 1
- methylglyoxal degradation III: 1, 7
- detoxification of reactive carbonyls in chloroplasts: 1, 7
- candicidin biosynthesis: 1, 8
- uracil degradation III: 1, 0
- cyanuric acid degradation I: 1, 0
- urea degradation I: 1, 0
- cyanuric acid degradation II: 1, 0
- peptidoglycan recycling II: 1, 2
- glycerol-3-phosphate to cytochrome bo oxidase electron transfer: 1, 2
- L-fucose degradation II: 1, 1
- fucose degradation: 1, 1
- NADH to cytochrome bo oxidase electron transfer II: 1, 19
- nitrate reduction VIIIb (dissimilatory): 1, 19
- NADH to cytochrome bd oxidase electron transfer II: 1, 19
- cis-zeatin biosynthesis: 1, 1
- proline to cytochrome bo oxidase electron transfer: 1, 1
- guaiacol biosynthesis: 1, 1
- lutein biosynthesis: 1, 1
- okenone biosynthesis: 1, 1
- chlorobactene biosynthesis: 1, 1
- chlorophyll a biosynthesis III: 1, 1
- succinate to plastoquinol oxidase: 1, 5
- serotonin and melatonin biosynthesis: 1, 4
- L-lysine biosynthesis IV: 1, 1
- L-dopa degradation II (bacterial): 1, 4
- hypotaurine degradation: 1, 13
- sterol biosynthesis (methylotrophs): 1, 2
- aspirin triggered resolvin E biosynthesis: 1, 1
- L-tyrosine biosynthesis IV: 1, 2
- L-phenylalanine degradation I (aerobic): 1, 2
- nicotine degradation IV: 1, 8
- anandamide degradation: 1, 1
- indole-3-acetate biosynthesis I: 1, 1
- indole-3-acetate biosynthesis III (bacteria): 1, 1
- indole-3-acetate biosynthesis IV (bacteria): 1, 1
- cuticular wax biosynthesis: 1, 6
- S-adenosyl-L-methionine biosynthesis: 1, 1
- salicylate degradation I: 1, 6
- creatinine degradation I: 1, 1
- creatinine degradation II: 1, 1
- sedoheptulose bisphosphate bypass: 1, 11
- D-cycloserine biosynthesis: 1, 6
- N-3-oxalyl-L-2,3-diaminopropanoate biosynthesis: 1, 6
- siroheme biosynthesis: 1, 1
- superpathway of polyamine biosynthesis II: 1, 2
- indolmycin biosynthesis: 1, 0
- epoxysqualene biosynthesis: 1, 2
- pyruvate fermentation to acetate VI: 1, 2
- succinate to cytochrome bd oxidase electron transfer: 1, 5
- succinate to cytochrome bo oxidase electron transfer: 1, 5
- N-methylpyrrolidone degradation: 1, 1
- 4-aminobutanoate degradation IV: 1, 1
- nicotine degradation II (pyrrolidine pathway): 1, 2
- 4-hydroxyphenylacetate degradation: 1, 2
- dissimilatory sulfate reduction I (to hydrogen sufide)): 1, 6
- sulfite oxidation III: 1, 6
- sulfite oxidation II: 1, 2
- sulfite oxidation IV: 1, 2
- D-tagatose degradation: 1, 2
- thiamine salvage III: 1, 1
- thiamine triphosphate metabolism: 1, 1
- acyl-CoA hydrolysis: 1, 6
- sulfur volatiles biosynthesis: 1, 1
- thioredoxin pathway: 1, 29
- thiosulfate disproportionation IV (rhodanese): 1, 10
- L-threonine degradation V: 1, 5
- glycine biosynthesis IV: 1, 2
- L-threonine degradation IV: 1, 2
- nonaprenyl diphosphate biosynthesis I: 1, 2
- hexaprenyl diphosphate biosynthesis: 1, 2
- oleandomycin activation/inactivation: 1, 5
- trehalose biosynthesis III: 1, 12
- superpathway of hyoscyamine (atropine) and scopolamine biosynthesis: 1, 3
- tropane alkaloids biosynthesis: 1, 3
- calystegine biosynthesis: 1, 2
- L-tryptophan degradation XIII (Stickland reaction): 1, 4
- L-tryptophan degradation IV (via indole-3-lactate): 1, 4
- indole-3-acetate biosynthesis VI (bacteria): 1, 4
- L-tryptophan degradation VIII (to tryptophol): 1, 4
- atromentin biosynthesis: 1, 7
- L-tyrosine degradation II: 1, 7
- 4-hydroxybenzoate biosynthesis I (eukaryotes): 1, 7
- L-tyrosine degradation V (Stickland reaction): 1, 7
- 4-hydroxyphenylpyruvate biosynthesis: 1, 7
- L-tyrosine degradation IV (to 4-methylphenol): 1, 7
- Amaryllidacea alkaloids biosynthesis: 1, 4
- octopamine biosynthesis: 1, 4
- methanofuran biosynthesis: 1, 4
- hydroxycinnamic acid tyramine amides biosynthesis: 1, 4
- (S)-reticuline biosynthesis II: 1, 4
- UDP-beta-L-arabinose biosynthesis I (from UDP-alpha-D-xylose): 1, 2
- UDP-beta-L-rhamnose biosynthesis: 1, 2
- UDP-alpha-D-galacturonate biosynthesis I (from UDP-D-glucuronate): 1, 1
- UDP-alpha-D-xylose biosynthesis: 1, 3
- UDP-N-acetyl-D-galactosamine biosynthesis I: 1, 2
- poly(glycerol phosphate) wall teichoic acid biosynthesis: 1, 1
- Escherichia coli serotype O:85/Salmonella enterica serotype O:17 O antigen biosynthesis: 1, 1
- poly(3-O-beta-D-glucopyranosyl-N-acetylgalactosamine 1-phosphate) wall teichoic acid biosynthesis: 1, 1
- Escherichia coli serotype O:1B/Salmonella enterica serotype O:42 O antigen biosynthesis: 1, 1
- Salmonella enterica serotype O:54 O antigen biosynthesis: 1, 1
- mycolyl-arabinogalactan-peptidoglycan complex biosynthesis: 1, 3
- colanic acid building blocks biosynthesis: 1, 3
- UDP-alpha-D-galactose biosynthesis: 1, 3
- superpathway of UDP-glucose-derived O-antigen building blocks biosynthesis: 1, 3
- UDP-N-acetylmuramoyl-pentapeptide biosynthesis II (lysine-containing): 1, 1
- UDP-alpha-D-glucuronate biosynthesis (from UDP-glucose): 1, 4
- pyrimidine nucleobases salvage I: 1, 4
- urea degradation II: 1, 1
- D-xylose degradation I: 1, 3
- D-arabitol degradation: 1, 3